Organism: Arabidopsis thaliana
Source: MapMan bin assignment (PLAZA 5.0)

Plastidial phosphoglucose isomerase (1):
- PGI1 (phosphoglucose isomerase 1)

Plastidial phosphoglucomutase (1):
PGM

ADP-glucose pyrophosphorylase (6):
ADG1, APL1, APL2, APL3, APL4, APS2

Synthase activities (6):
AT5G65685 GBSS1 SS1 SS2 SS3 SS4

Branching enzyme (3):
EMB2729, SBE2.1, SBE2.2

ISA1-ISA2 isoamylase-type debranching complex (2):
DBE1, ISA1

MapMan bin: Carbohydrate metabolism > starch metabolism > biosynthesis
Identifier: 3.2.2
Parent bin: Carbohydrate metabolism > starch metabolism
Child terms with annotated genes: Carbohydrate metabolism > starch metabolism > biosynthesis > plastidial phosphoglucose isomerase (1); Carbohydrate metabolism > starch metabolism > biosynthesis > plastidial phosphoglucomutase (1); Carbohydrate metabolism > starch metabolism > biosynthesis > ADP-glucose pyrophosphorylase (6); Carbohydrate metabolism > starch metabolism > biosynthesis > starch synthase activities (6); Carbohydrate metabolism > starch metabolism > biosynthesis > starch branching enzyme (3); Carbohydrate metabolism > starch metabolism > biosynthesis > ISA1-ISA2 isoamylase-type starch debranching complex (2)
